L-threonine biosynthesis in Corynebacterium uterequi

Class: Amino-acid biosynthesis. Proteins placed by automatic annotation (unreviewed entries).

Sub-pathway: L-threonine from L-aspartate
Step 1 of 5: aspartate kinase (EC 2.7.2.4). Genes: lysC (CUTER_00730, A0A0G3HE17)
  L-aspartate + ATP = 4-phospho-L-aspartate + ADP [RHEA:23776]
Step 2 of 5: aspartate-semialdehyde dehydrogenase (EC 1.2.1.11). Genes: asd (CUTER_00735, A0A0G3HA36)
  L-aspartate 4-semialdehyde + phosphate + NADP(+) = 4-phospho-L-aspartate + NADPH + H(+) [RHEA:24284]
Step 3 of 5: homoserine dehydrogenase (EC 1.1.1.3). Genes: hom (CUTER_04330, A0A0G3HBU6)
  L-homoserine + NAD(+) = L-aspartate 4-semialdehyde + NADH + H(+) [RHEA:15757]
  L-homoserine + NADP(+) = L-aspartate 4-semialdehyde + NADPH + H(+) [RHEA:15761]
Step 4 of 5: homoserine kinase (EC 2.7.1.39). Genes: thrB (CUTER_04335, A0A0G3HIA4)
  L-homoserine + ATP = O-phospho-L-homoserine + ADP + H(+) [RHEA:13985]
Step 5 of 5: threonine synthase (EC 4.2.3.1). Genes: thrC (CUTER_07730, A0A0G3HFK5)
  O-phospho-L-homoserine + H2O = L-threonine + phosphate [RHEA:10840]
